Organism: Pseudomonas nicosulfuronedens. Proteins placed by automatic annotation (unreviewed entries).

Sub-pathway: 5-oxo-4,5-dihydro-2-furylacetate from catechol
Step 3 of 3: muconolactone Delta-isomerase (EC 5.3.3.4). Genes: catC (FAS41_28205, A0A5R9QLH0)
  (S)-muconolactone = (4,5-dihydro-5-oxofuran-2-yl)-acetate [RHEA:12348]

Sub-pathway: acetyl-CoA and succinyl-CoA from 3-oxoadipate
Step 1 of 2: 3-oxoadipate CoA-transferase (EC 2.8.3.6). Genes: FAS41_25910 (A0A5R9QNI7), FAS41_25915 (A0A5R9QP27), FAS41_15960 (A0A5R9R032), FAS41_15965 (A0A5R9RJX5)
  3-oxoadipate + succinyl-CoA = 3-oxoadipyl-CoA + succinate [RHEA:12048]

Pathway: beta-ketoadipate pathway (aromatic compound metabolism) in Pseudomonas nicosulfuronedens.
